Organism: Mus musculus

Inferred computationally, by protein orthology, from the curated human pathway; names of forms and residue numbers follow that pathway's proteins.

Steps, following the curated links (steps without a link are placed after those that make their inputs):

(1) TNFAIP3 (A20) deubiquitinates K63polyUb-RIPK1
Equation: H2O + TNFAIP3:K63polyUb-RIPK1 => K63polyUb + TNFAIP3:RIPK1
Location: cytosol
Catalysed by: TNFAIP3:K63polyUb-RIPK1, K63-linked deubiquitinase activity (active unit: Tnfaip3)
Where:
  TNFAIP3:K63polyUb-RIPK1 = complex of K63polyUb-RIPK1 (Ripk1), Tnfaip3
  K63polyUb-RIPK1 (Ripk1): with ubiquitinylated lysine at 377
  TNFAIP3:RIPK1 = complex of RIPK1, Tnfaip3
References, PMID: 15258597
Leads to: step 2

(2) TNFAIP3 (A20) ubiquitinates RIPK1
Equation: K48polyUb + TNFAIP3:RIPK1 => TNFAIP3:K48polyUb-RIPK1
Location: cytosol
Catalysed by: TNFAIP3:RIPK1, ubiquitin protein ligase activity (EC 2.3.2.-)
Where:
  TNFAIP3:K48polyUb-RIPK1 = complex of K48polyUb-RIPK1 (Ripk1), Tnfaip3
  K48polyUb-RIPK1 (Ripk1): with ubiquitinylated lysine
References, PMID: 15258597

(3) CDK1 phosphorylates VCPIP1
Equation: VCPIP1 + ATP => ADP + phospho-Vcpip1
Location: endoplasmic reticulum lumen
Catalysed by: CDK1 [endoplasmic reticulum membrane], protein serine/threonine kinase activity (EC 2.7.11.-)
Where:
  phospho-Vcpip1: with O-phospho-L-serine at 131
References, PMID: 23827681, 25904330, 24163436, 15037600

(4) OTUB1,(OTUB2) binds TP53, UBE2D1, ESR1
Equation: UBE2D1,ESR1 + OTUB1,(OTUB2) => OTUB1,(OTUB2):UBE2D1,ESR1
Location: nucleoplasm
Where:
  UBE2D1,ESR1 = any of Ube2d1, ESR1
  OTUB1,(OTUB2) = any of OTUB1, OTUB2
  OTUB1,(OTUB2):UBE2D1,ESR1 = complex of UBE2D1,ESR1, OTUB1,(OTUB2)
References, PMID: 19383985, 24920999

(5) OTUD7B,TNFAIP3 deubiquitinate TRAF6
Equation: H2O + OTUD7B,TNFAIP3,ZRANB1:K48polyUb-TRAF6 => OTUD7B,TNFAIP3,ZRANB1:TRAF6 + K48polyUb
Location: cytosol
Catalysed by: OTUD7B,TNFAIP3,ZRANB1:K48polyUb-TRAF6, K48-linked deubiquitinase activity (active unit: OTUD7B)
Where:
  OTUD7B,TNFAIP3,ZRANB1:K48polyUb-TRAF6 = complex of K48polyUb-TRAF6, OTUD7B,TNFAIP3,ZRANB1
  K48polyUb-TRAF6: with ubiquitinylated lysine
  OTUD7B,TNFAIP3,ZRANB1 = any of OTUD7B, Tnfaip3, ZRANB1
  OTUD7B,TNFAIP3,ZRANB1:TRAF6 = complex of TRAF6, OTUD7B,TNFAIP3,ZRANB1
References, PMID: 11463333, 15334086, 19643665

(6) ZRANB1 binds APC
Equation: ZRANB1 + K63polyUb-APC => ZRANB1:K63polyUb-APC
Location: cytosol
Where:
  K63polyUb-APC: with ubiquitinylated lysine
  ZRANB1:K63polyUb-APC = complex of ZRANB1, K63polyUb-APC
References, PMID: 18281465

(7) TNFAIP3 (A20) deubiquitinates RIP2
Equation: PAMP:NOD oligomer:K63-polyUb-RIP2:NEMO => PAMP:NOD oligomer:RIP2:NEMO + 6 K63polyUb
Location: cytosol
Catalysed by: Tnfaip3, K63-linked deubiquitinase activity
Where:
  PAMP:NOD oligomer:K63-polyUb-RIP2:NEMO = complex of IKBKG, PAMP:NOD oligomer:K63-Ub-RIP2
  PAMP:NOD oligomer:K63-Ub-RIP2 = complex of 6 Ub-209-RIPK2 (Ripk2), PAMP:NOD oligomer
  Ub-209-RIPK2 (Ripk2): with ubiquitinylated lysine at 209
  PAMP:NOD oligomer = any of NOD1:iE-DAP oligomer, MDP:NOD2 oligomer
  NOD1:iE-DAP oligomer = complex of 6 NOD1:iE-DAP
  NOD1:iE-DAP = complex of iE-DAP, NOD1
  iE-DAP = gamma-D-glutamyl-meso-diaminopimelic acid
  MDP:NOD2 oligomer = complex of 6 MDP:NOD2
  MDP:NOD2 = complex of NOD2, MDP
  MDP = muramyl dipeptide
  PAMP:NOD oligomer:RIP2:NEMO = complex of PAMP:NOD oligomer:RIP2, IKBKG
  PAMP:NOD oligomer:RIP2 = complex of 6 RIPK2, PAMP:NOD oligomer
References, PMID: 16418393, 18342009, 18079694, 1381359
Follows, from another pathway: RIP2 is K63 polyubiquitinated

(8) TNFAIP3 in OTUD7B:TNFAIP3:ZRANB1 deubiquitinates K63polyUb-TRAF6
Equation: H2O + OTUD7B,TNFAIP3,ZRANB1:K63polyUb-TRAF6 => OTUD7B,TNFAIP3,ZRANB1:TRAF6 + K63polyUb
Location: cytosol
Catalysed by: OTUD7B,TNFAIP3,ZRANB1:K63polyUb-TRAF6, K63-linked deubiquitinase activity (active unit: Tnfaip3)
Where:
  OTUD7B,TNFAIP3,ZRANB1:K63polyUb-TRAF6 = complex of K63polyUb-TRAF6, OTUD7B,TNFAIP3,ZRANB1
  K63polyUb-TRAF6: with ubiquitinylated lysine at 124
References, PMID: 15334086, 19643665

(9) OTUD7A hydrolyses K11diUb
Equation: K11-Ub => 2 ubiquitin
Location: cytosol
Catalysed by: OTUD7A, cysteine-type deubiquitinase activity (EC 3.4.19.12)
Where:
  K11-Ub = any of Ub-11-RPS27A(1-76) (Uba52), Ub-11-UBA52(1-76) (Ubb), Ub-11-UBB(1-76) (Rps27a), Ub-11-UBC(1-76)
  Ub-11-RPS27A(1-76) (Uba52): with ubiquitinylated lysine at 11
  Ub-11-UBA52(1-76) (Ubb): with ubiquitinylated lysine at 11
  Ub-11-UBB(1-76) (Rps27a): with ubiquitinylated lysine at 11
  Ub-11-UBC(1-76): with ubiquitinylated lysine at 11
  ubiquitin = any of Ubiquitin (Uba52), Ubiquitin (Ubb 1), Ubiquitin (Pps27a) (Rps27a), Rps27a(77-152), Ubiquitin (Ubc 1), Ubiquitin (Ubc 2), Ubiquitin (Ubc 3), Ubiquitin related 1 (Ubc r1), Ubiquitin (Ubc 4), Ubiquitin (Ubc 5), Ubiquitin (Ubc 6), Ubiquitin (Ubc 7), Ubiquitin (Ubc 8)
References, PMID: 23827681

(10) TNIPs bind TNFAIP3 (A20)
Equation: TNIPs + Tnfaip3 => TNFAIP3:TNIPs
Location: cytosol
Where:
  TNIPs = any of TNIP1, TNIP2, TNIP3
  TNFAIP3:TNIPs = complex of TNIPs, Tnfaip3
References, PMID: 10385526, 19464428

(11) YOD1 binds VCP
Equation: VCP + YOD1 => YOD1:VCP
Location: cytosol
Where:
  YOD1:VCP = complex of VCP, YOD1
References, PMID: 24610782, 19818707

(12) OTUD3 deubiquitinates PTEN
Equation: K48polyUb-PTEN => PTEN
Location: cytosol
Catalysed by: OTUD3, cysteine-type deubiquitinase activity (EC 3.4.19.12)
Where:
  K48polyUb-PTEN: with ubiquitinylated lysine
References, PMID: 26280536

(13) OTUB1, (OTUB2) binds RNF128, TRAF3, TRAF6, RHOA
Equation: OTUB1,(OTUB2) + RNF128,TRAF3,TRAF6,RHOA,TP53 => OTUB1,(OTUB2):RNF128,TRAF3,TRAF6,RHOA,TP53
Location: cytosol
Where:
  RNF128,TRAF3,TRAF6,RHOA,TP53 = any of RNF128, TRAF3, TRAF6, RHOA, TP53 (Trp53)
  OTUB1,(OTUB2):RNF128,TRAF3,TRAF6,RHOA,TP53 = complex of OTUB1,(OTUB2), RNF128,TRAF3,TRAF6,RHOA,TP53
References, PMID: 19996094, 20553488, 14661020, 22124327, 24920999

Members (32): Apc, Cdk1, Esr1, Ikbkg, Nod1, Nod2, Otub1, Otub2, Otud3, Otud7a, Otud7b, Pten, Rhoa, Ripk1, Ripk2, Rnf128, Rps27a, Tnfaip3, Tnip1, Tnip2, Tnip3, Traf3, Traf6, Trp53, Uba52, Ubb, Ubc, Ube2d1, Vcp, Vcpip1, Yod1, Zranb1

Name of the pathway: Ovarian tumor domain proteases
Reactome R-MMU-5689896

Part of: Deubiquitination

References, PMID: 23827681, 17961127, 18270205, 20725033, 18164316, 22157957, 19211026, 18954305, 15258597, 19626045, 20622874